Reactions with no subsystem in Mycoplasma elephantis ATCC 51980
Subsystem of EMBL GEMs Mycoplasma elephantis ATCC 51980, a genome-scale metabolic model of Mycoplasma elephantis ATCC 51980. It holds 4 reactions and 1 gene.

- Acetoacetyl-CoA + Acetyl-CoA + H2O => CoA + H+ + Hydroxymethylglutaryl CoA in the cytosol. Hydroxymethylglutaryl CoA synthase (ir) (EC 2.3.3.10), no gene assigned.
- 2 H+ + 2 NADPH + Hydroxymethylglutaryl CoA => CoA + 2 NADP+ + R Mevalonate in the cytosol. Hydroxymethylglutaryl CoA reductase (ir) (EC 1.1.1.34), no gene assigned.
- 3-Phospho-D-glycerate <=> D-Glycerate 2-phosphate in the cytosol. Phosphoglycerate mutase (EC 5.4.2.12), encoded by WP_036437061.1.
- 0.000215957 10-Formyltetrahydrofolate + 0.497466 L-Alanine + 0.000215957 S-Adenosyl-L-methionine + 0.286451 L-Arginine + 0.233442 L-Asparagine + 0.233442 L-Aspartate + 52.4155 ATP + 0.00504062 Calcium + 0.00504062 Chloride + 0.000557809 CoA + 9.68419e-05 Co2+ + 0.129292 CTP + 0.000686609 Cu2+ + 0.0886878 L-Cysteine + 0.0253397 DATP + 0.0261638 DCTP + 0.0261638 DGTP + 0.0253397 DTTP + 0.000215957 FAD + 0.00650293 Fe2+ + 0.00756142 Fe3+ + 0.254849 L-Glutamine + 0.254849 L-Glutamate + 0.59329 Glycine + 0.208303 GTP + 47.0666 H2O + 0.0917461 L-Histidine + 0.281354 L-Isoleucine + 0.189029 Potassium + 0.436303 L-Leucine + 0.332324 L-Lysine + 0.148832 L-Methionine + 0.00840103 Magnesium + 0.000215957 5,10-Methylenetetrahydrofolate + 0.000669178 Mn2+ + 9.68419e-05 Menaquinol 8 + 0.00177318 NAD+ + 0.000432883 NADP+ + 0.179414 L-Phenylalanine + 0.214074 L-Proline + 0.000215957 Pyridoxal 5'-phosphate + 0.000215957 Riboflavin + 0.208977 L-Serine + 0.004201 Sulfate + 0.000215957 5,6,7,8-Tetrahydrofolate + 0.000215957 Thiamine diphosphate + 0.245675 L-Threonine + 0.0550478 L-Tryptophan + 0.133541 L-Tyrosine + 0.0968419 Undecaprenyl-diphospho-N-acetylmuramoyl-(N-acetylglucosamine)-L-ala-D-glu-meso-2,6-diaminopimeloyl-D-ala-D-ala + 0.139553 UTP + 0.409798 L-Valine + 0.000330231 Zinc => 52.2462 ADP + 52.2462 H+ + 52.242 Phosphate + 0.749462 Diphosphate in the cytosol. Biomass reaction, no gene assigned.